Organism: Elsinoe batatas. Proteins placed by automatic annotation (unreviewed entries).

Sub-pathway: XMP from IMP
Step 1 of 1: IMP dehydrogenase (EC 1.1.1.205). Genes: KVT40_005130 (A0A8K0PGK9)
  IMP + NAD(+) + H2O = XMP + NADH + H(+) [RHEA:11708]

Pathway: XMP biosynthesis via de novo pathway (purine metabolism) in Elsinoe batatas.
